L-methionine biosynthesis via de novo pathway in Oxynema acuminatum PCC 6304

Class: Amino-acid biosynthesis. Proteins placed by automatic annotation (unreviewed entries).

Sub-pathway: L-homoserine from L-aspartate
Step 1 of 3: aspartate kinase (EC 2.7.2.4). Genes: Oscil6304_3322 (K9TLK9)
  L-aspartate + ATP = 4-phospho-L-aspartate + ADP [RHEA:23776]
Step 2 of 3: aspartate-semialdehyde dehydrogenase (EC 1.2.1.11). Genes: asd (Oscil6304_1363, K9TF81)
  L-aspartate 4-semialdehyde + phosphate + NADP(+) = 4-phospho-L-aspartate + NADPH + H(+) [RHEA:24284]
Step 3 of 3: homoserine dehydrogenase (EC 1.1.1.3). Genes: Oscil6304_0197 (K9TBM6)
  L-homoserine + NADP(+) = L-aspartate 4-semialdehyde + NADPH + H(+) [RHEA:15761]

Sub-pathway: L-methionine from L-homocysteine (MetH route)
Step 1 of 1: methionine synthase (EC 2.1.1.13). Genes: Oscil6304_4483 (K9TN65)
  (6S)-5-methyl-5,6,7,8-tetrahydrofolate + L-homocysteine = (6S)-5,6,7,8-tetrahydrofolate + L-methionine [RHEA:11172]

Sub-pathway: O-acetyl-L-homoserine from L-homoserine
Step 1 of 1: homoserine O-acetyltransferase (EC 2.3.1.31). Genes: metXA (Oscil6304_2261, K9TH83)
  L-homoserine + acetyl-CoA = O-acetyl-L-homoserine + CoA [RHEA:13701]
